A KEGG organism pathway
Organism: Meriones unguiculatus (Mongolian gerbil) (Eukaryotes > Animals > Mammals > Rodents)
The steps and any description are KEGG's general ones. This genome's genes are matched to them by orthology.

## Reaction sequence 1
1) D-Fructose 6-phosphate => D-Glucosamine 6-phosphate. L-Glutamine + D-Fructose 6-phosphate <=> L-Glutamate + D-Glucosamine 6-phosphate (R00768, EC 2.6.1.16). Catalysed by glutamine---fructose-6-phosphate transaminase (isomerizing): Gfpt2 (110557395), Gfpt1 (110563681).
2) D-Glucosamine 6-phosphate => N-Acetyl-D-glucosamine 6-phosphate. Acetyl-CoA + D-Glucosamine 6-phosphate <=> CoA + N-Acetyl-D-glucosamine 6-phosphate (R02058, EC 2.3.1.4). Catalysed by glucosamine-phosphate N-acetyltransferase: Gnpnat1 (110552210).
3) N-Acetyl-D-glucosamine 6-phosphate <=> N-Acetyl-alpha-D-glucosamine 1-phosphate (R08193, EC 5.4.2.3). Catalysed by phosphoacetylglucosamine mutase: Pgm3 (110550065).
4) N-Acetyl-alpha-D-glucosamine 1-phosphate => UDP-N-acetyl-alpha-D-glucosamine. UTP + N-Acetyl-alpha-D-glucosamine 1-phosphate <=> Diphosphate + UDP-N-acetyl-alpha-D-glucosamine (R00416, EC 2.7.7.23). Catalysed by UDP-N-acetylglucosamine/UDP-N-acetylgalactosamine diphosphorylase: Uap1 (110550627), Uap1l1 (110557016).

## Reaction sequence 2
1) alpha-D-Glucose => alpha-D-Glucose 6-phosphate. ATP + alpha-D-Glucose <=> ADP + alpha-D-Glucose 6-phosphate (R01786, EC 2.7.1.1, 2.7.1.2). Catalysed by hexokinase: Hk3 (110549757), Hk2 (110561607), Hk1 (110563779), Hkdc1 (110563780); glucokinase: Gck (110546096).
2) alpha-D-Glucose 6-phosphate <=> D-Glucose 1-phosphate. D-Glucose 1-phosphate <=> alpha-D-Glucose 6-phosphate (R00959, EC 5.4.2.2). Catalysed by phosphoglucomutase: Pgm1 (110540378); phosphoglucomutase / phosphopentomutase: Pgm2 (110554834).
3) D-Glucose 1-phosphate <=> UDP-glucose. UTP + D-Glucose 1-phosphate <=> Diphosphate + UDP-glucose (R00289, EC 2.7.7.9). Catalysed by UTP--glucose-1-phosphate uridylyltransferase: Ugp2 (110559085).

## Reaction sequence 3
1) D-Mannose => D-Mannose 6-phosphate. ATP + D-Mannose <=> ADP + D-Mannose 6-phosphate (R01326, EC 2.7.1.1). Catalysed by hexokinase: Hk3, Hk2, Hk1, Hkdc1.
2) D-Mannose 6-phosphate <=> D-Mannose 1-phosphate (R01818, EC 5.4.2.8). Catalysed by phosphomannomutase: Pmm2 (110553195), Pmm1 (110554123).
3) D-Mannose 1-phosphate <=> GDP-mannose. GTP + D-Mannose 1-phosphate <=> Diphosphate + GDP-mannose (R00885, EC 2.7.7.13). Catalysed by mannose-1-phosphate guanylyltransferase: Gmppa (110539401), Gmppb (110565045).

## Reaction sequence 4
1) alpha-D-Galactose => alpha-D-Galactose 1-phosphate. ATP + alpha-D-Galactose <=> ADP + alpha-D-Galactose 1-phosphate (R01092, EC 2.7.1.6). Catalysed by galactokinase: Galk1 (110547941).
2) alpha-D-Galactose 1-phosphate <=> UDP-alpha-D-galactose. UDP-glucose + alpha-D-Galactose 1-phosphate <=> D-Glucose 1-phosphate + UDP-alpha-D-galactose (R00955, EC 2.7.7.12). Catalysed by UDPglucose--hexose-1-phosphate uridylyltransferase: Galt (110547147).

## Reaction sequence 5
1) L-Fucose => L-Fucose 1-phosphate. ATP + L-Fucose <=> ADP + L-Fucose 1-phosphate (R03161, EC 2.7.1.52). Catalysed by fucokinase: Fcsk (110546023).
2) L-Fucose 1-phosphate <=> GDP-L-fucose. GTP + L-Fucose 1-phosphate <=> Diphosphate + GDP-L-fucose (R01951, EC 2.7.7.30). Catalysed by fucose-1-phosphate guanylyltransferase: Fpgt (110540835).

## Reaction sequence 6 (genes listed for only part of it)
1) UDP-glucose => UDP-glucuronate. UDP-glucose + H2O + 2 NAD+ <=> UDP-glucuronate + 2 NADH + 2 H+ (R00286, EC 1.1.1.22). Catalysed by UDPglucose 6-dehydrogenase: Ugdh (110550667).
2) UDP-glucuronate => UDP-D-xylose. UDP-glucuronate <=> UDP-D-xylose + CO2 (R01384, EC 4.1.1.35). Catalysed by UDP-glucuronate decarboxylase: Uxs1 (110559034).
3) UDP-D-xylose <=> UDP-L-arabinose. Reaction R01473. No gene is listed for this step.

## Further reactions
  N-Acetyl-alpha-D-galactosamine 1-phosphate <=> UDP-N-acetyl-D-galactosamine. UTP + N-Acetyl-alpha-D-galactosamine 1-phosphate <=> Diphosphate + UDP-N-acetyl-D-galactosamine (R10183, EC 2.7.7.83). Catalysed by UDP-N-acetylglucosamine/UDP-N-acetylgalactosamine diphosphorylase: Uap1, Uap1l1.
  N-Acetyl-D-glucosamine => N-Acetyl-D-glucosamine 6-phosphate. ATP + N-Acetyl-D-glucosamine <=> ADP + N-Acetyl-D-glucosamine 6-phosphate (R01201, EC 2.7.1.59). Catalysed by N-acetylglucosamine kinase: Nagk (110551234).
  D-Fructose 6-phosphate <=> D-Mannose 6-phosphate. D-Mannose 6-phosphate <=> D-Fructose 6-phosphate (R00772, EC 5.3.1.8). Catalysed by mannose-6-phosphate isomerase: Mpi (110558536).
  UDP-glucose <=> UDP-alpha-D-galactose (R00291, EC 5.1.3.2). Catalysed by UDP-glucose 4-epimerase: Gale (110545425).
  D-Glucosamine 6-phosphate => D-Fructose 6-phosphate. D-Glucosamine 6-phosphate + H2O <=> D-Fructose 6-phosphate + Ammonia (R00765, EC 3.5.99.6). Catalysed by glucosamine-6-phosphate deaminase: Gnpda2 (110540124), Gnpda1 (110566590).
  Chitin => N-Acetyl-D-glucosamine. Chitin + H2O <=> N-Acetyl-D-glucosamine + Chitin (R01206, EC 3.2.1.14). Catalysed by chitinase: 110540686, 110542927, Chit1 (110546750).
  N-Acetyl-D-glucosamine <=> N-Acetyl-D-mannosamine (R01207, EC 5.1.3.8). Catalysed by N-acylglucosamine 2-epimerase: 110542610, Renbp (132649837), 132649839, 132650049.
  N-Acetyl-D-mannosamine => N-Acetyl-D-mannosamine 6-phosphate. ATP + N-Acetyl-D-mannosamine <=> ADP + N-Acetyl-D-mannosamine 6-phosphate (R02705, EC 2.7.1.60). Catalysed by bifunctional UDP-N-acetylglucosamine 2-epimerase / N-acetylmannosamine kinase: Gne (110553818).
  N-Acetyl-D-glucosamine 6-phosphate => D-Glucosamine 6-phosphate. N-Acetyl-D-glucosamine 6-phosphate + H2O <=> D-Glucosamine 6-phosphate + Acetate (R02059, EC 3.5.1.25). Catalysed by N-acetylglucosamine-6-phosphate deacetylase: Amdhd2 (110553039).
  D-Glucosamine => D-Glucosamine 6-phosphate. ATP + D-Glucosamine <=> ADP + D-Glucosamine 6-phosphate (R01961, EC 2.7.1.1). Catalysed by hexokinase: Hk3, Hk2, Hk1, Hkdc1.
  Chitin => Chitobiose. Chitin + H2O <=> Chitobiose + Chitin (R02334, EC 3.2.1.14). Catalysed by chitinase: 110540686, 110542927, Chit1.
  Chitobiose => N-Acetyl-D-glucosamine. Chitobiose + H2O <=> 2 N-Acetyl-D-glucosamine (R00022, EC 3.2.1.52). Catalysed by hexosaminidase: Hexa (110549565), Hexb (110550017).
  alpha-D-Glucose 6-phosphate <=> beta-D-Fructose 6-phosphate (R02740, EC 5.3.1.9). Catalysed by glucose-6-phosphate isomerase: Gpi (110551286).
  alpha-D-Glucose 6-phosphate <=> D-Fructose 6-phosphate (R13199, EC 5.3.1.9). Catalysed by glucose-6-phosphate isomerase: Gpi.
  D-Fructose => D-Fructose 6-phosphate. ATP + D-Fructose <=> ADP + D-Fructose 6-phosphate (R00760, EC 2.7.1.1). Catalysed by hexokinase: Hk3, Hk2, Hk1, Hkdc1.
  N-Acetyl-D-galactosamine => N-Acetyl-alpha-D-galactosamine 1-phosphate. N-Acetyl-D-galactosamine + ATP <=> N-Acetyl-alpha-D-galactosamine 1-phosphate + ADP (R08967, EC 2.7.1.157). Catalysed by N-acetylgalactosamine kinase: Galk2 (110560161).

This pathway is Amino sugar and nucleotide sugar metabolism - Meriones unguiculatus (Mongolian gerbil).
KEGG pathway mun00520
Class: Metabolism > Glycan biosynthesis and metabolism

## Modules complete in this genome
  UDP-Glc biosynthesis, Glc => UDP-Glc (M00549)
  UDP-Gal biosynthesis, Gal => UDP-Gal (M00554)
  UDP-GlcNAc biosynthesis, eukaryotes, Fru-6P => UDP-GlcNAc (M00892)
  UDP-GlcNAc biosynthesis, GlcNAc => UDP-GlcNAc (M01003)
  GDP-Man biosynthesis, Man => GDP-Man (M01015)
  GDP-L-Fuc biosynthesis, L-Fuc => GDP-L-Fuc (M01001)
  GDP-Man biosynthesis, Fru-6P => GDP-Man (M01000)
